A KEGG organism pathway
Organism: Paraburkholderia ginsengisoli (Prokaryotes > Bacteria > Betaproteobacteria > Paraburkholderia)
Projected from a reference pathway through KEGG orthologs, so not all of it need apply to this organism.

Reaction sequence 1
1) Phosphatidate => CDP-diacylglycerol. CTP + Phosphatidate <=> Diphosphate + CDP-diacylglycerol (R01799, EC 2.7.7.41). Catalysed by phosphatidate cytidylyltransferase: I6I06_02870, I6I06_04000.
2) CDP-diacylglycerol => Phosphatidylserine. CDP-diacylglycerol + L-Serine <=> CMP + Phosphatidylserine (R01800, EC 2.7.8.8). Catalysed by CDP-diacylglycerol---serine O-phosphatidyltransferase: pssA (I6I06_06835).
3) Phosphatidylserine => Phosphatidylethanolamine. Phosphatidylserine <=> Phosphatidylethanolamine + CO2 (R02055, EC 4.1.1.65). Catalysed by phosphatidylserine decarboxylase: I6I06_06840.

Further reactions
- 1,2-Diacyl-sn-glycerol => Phosphatidate. ATP + 1,2-Diacyl-sn-glycerol <=> ADP + Phosphatidate (R02240, EC 2.7.1.107). Catalysed by diacylglycerol kinase (ATP): I6I06_06185, I6I06_06890.
- Phosphatidylcholine => Choline phosphate + 1,2-Diacyl-sn-glycerol. Phosphatidylcholine + H2O <=> 1,2-Diacyl-sn-glycerol + Choline phosphate (R01312, EC 3.1.4.3). Catalysed by phospholipase C: I6I06_01060, I6I06_21980, I6I06_27695.
- sn-Glycero-3-phosphocholine => sn-Glycerol 3-phosphate + Choline. sn-Glycero-3-phosphocholine + H2O <=> Choline + sn-Glycerol 3-phosphate (R01030, EC 3.1.4.46). Catalysed by glycerophosphoryl diester phosphodiesterase: ugpQ (I6I06_10130).
- sn-Glycerol 3-phosphate <=> Glycerone phosphate. sn-Glycerol 3-phosphate + NAD+ <=> Glycerone phosphate + NADH + H+ (R00842, EC 1.1.1.94). Catalysed by glycerol-3-phosphate dehydrogenase (NAD(P)+): I6I06_10025.
- 1-Acyl-sn-glycerol 3-phosphate => Phosphatidate. Phosphatidate + CoA <=> 1-Acyl-sn-glycerol 3-phosphate + Acyl-CoA (R02241, EC 2.3.1.51). Catalysed by 1-acyl-sn-glycerol-3-phosphate acyltransferase: I6I06_08540, I6I06_09335.
- sn-Glycerol 3-phosphate <=> Glycerone phosphate. sn-Glycerol 3-phosphate + NADP+ <=> Glycerone phosphate + NADPH + H+ (R00844, EC 1.1.1.94). Catalysed by glycerol-3-phosphate dehydrogenase (NAD(P)+): I6I06_10025.
- sn-Glycerol 3-phosphate <=> Glycerone phosphate. sn-Glycerol 3-phosphate + FAD <=> Glycerone phosphate + FADH2 (R00848, EC 1.1.5.3). Catalysed by glycerol-3-phosphate dehydrogenase: glpD (I6I06_14790).
- sn-Glycerol 3-phosphate => 1-Acyl-sn-glycerol 3-phosphate. Acyl phosphate + sn-Glycerol 3-phosphate <=> 1-Acyl-sn-glycerol 3-phosphate + Orthophosphate (R12241, EC 2.3.1.275). Catalysed by acyl phosphate:glycerol-3-phosphate acyltransferase: plsY (I6I06_15360).
- Phosphatidylethanolamine => Ethanolamine phosphate + 1,2-Diacyl-sn-glycerol. Phosphatidylethanolamine + H2O <=> 1,2-Diacyl-sn-glycerol + Ethanolamine phosphate (R02052, EC 3.1.4.3). Catalysed by phospholipase C: I6I06_01060, I6I06_21980, I6I06_27695.
- Ethanolamine <=> Acetaldehyde. Ethanolamine <=> Acetaldehyde + Ammonia (R00749, EC 4.3.1.7). Catalysed by ethanolamine ammonia-lyase large subunit: I6I06_11265; ethanolamine ammonia-lyase small subunit: eutC (I6I06_11260).
- sn-Glycero-3-phosphoethanolamine => Ethanolamine + sn-Glycerol 3-phosphate. sn-Glycero-3-phosphoethanolamine + H2O <=> Ethanolamine + sn-Glycerol 3-phosphate (R01470, EC 3.1.4.46). Catalysed by glycerophosphoryl diester phosphodiesterase: ugpQ.
- CDP-diacylglycerol => Phosphatidate. CDP-diacylglycerol + H2O <=> CMP + Phosphatidate (R01797, EC 3.6.1.26). Catalysed by CDP-diacylglycerol pyrophosphatase: I6I06_24390.
- CDP-diacylglycerol => Phosphatidylglycerophosphate. CDP-diacylglycerol + sn-Glycerol 3-phosphate <=> CMP + Phosphatidylglycerophosphate (R01801, EC 2.7.8.5). Catalysed by CDP-diacylglycerol---glycerol-3-phosphate 3-phosphatidyltransferase: pgsA (I6I06_00330).
- Phosphatidylglycerophosphate => Phosphatidylglycerol. Phosphatidylglycerophosphate + H2O <=> Phosphatidylglycerol + Orthophosphate (R02029, EC 3.1.3.27). Catalysed by phosphatidylglycerophosphatase A: I6I06_14430.
- Phosphatidylglycerol => 1,2-Diacyl-sn-glycerol + 1,2-Diacyl-sn-glycerol. Phosphatidylglycerol + H2O <=> 1,2-Diacyl-sn-glycerol + sn-Glycerol 3-phosphate (R02027, EC 3.1.4.3). Catalysed by phospholipase C: I6I06_01060, I6I06_21980, I6I06_27695.
- Phosphatidylglycerol => Cardiolipin. 2 Phosphatidylglycerol <=> Cardiolipin + Glycerol (R07390, EC 2.7.8.-). Catalysed by cardiolipin synthase A/B: cls (I6I06_02775), clsB (I6I06_09465), cls (I6I06_25685).
- Phosphatidylglycerol => Cardiolipin. Phosphatidylglycerol + Phosphatidylethanolamine <=> Cardiolipin + Ethanolamine (R11062, EC 2.7.8.-). Catalysed by cardiolipin synthase C: I6I06_00035.

Compounds on the reference map, across all species
Acyl-CoA; L-Serine; Acetaldehyde; sn-Glycerol 3-phosphate; Glycerone phosphate; Choline; Phosphatidylcholine; Ethanolamine; CDP-diacylglycerol; CDP-choline; Phosphatidylglycerol; Ethanolamine phosphate; Phosphatidylethanolamine; Phosphatidate; CDP-glycerol; CDP-ethanolamine; Choline phosphate; sn-Glycerol 1-phosphate; 1,2-Diacyl-sn-glycerol; sn-Glycero-3-phosphocholine; 1-Acyl-sn-glycerol 3-phosphate; 1-Phosphatidyl-D-myo-inositol; N-Methylethanolamine phosphate; sn-Glycero-3-phosphoethanolamine; Phosphatidyl-N-methylethanolamine; Acetylcholine; Phosphatidylserine; Acylglycerone phosphate; 1-Acylglycerophosphoinositol; L-Serine-phosphoethanolamine; Phosphatidylglycerophosphate; 2-Acyl-sn-glycerol 3-phosphate; 1-Acyl-sn-glycero-3-phosphocholine; 2-Acyl-sn-glycero-3-phosphocholine; Phosphatidyl-N-dimethylethanolamine; 1-Acyl-sn-glycero-3-phosphoethanolamine; 3-(O-Geranylgeranyl)-sn-glycerol 1-phosphate; 2,3-Bis-(O-geranylgeranyl)-sn-glycerol 1-phosphate; 2-Acyl-sn-glycero-3-phosphoethanolamine; 2-Acyl-sn-glycero-3-phosphoserine; Aminoacyl-phosphatidylglycerol; Cardiolipin; Triethanolamine; Diethanolamine; Phosphodimethylethanolamine; CDP-2,3-bis-(O-geranylgeranyl)-sn-glycerol; 1-Acyl-sn-glycero-3-phosphoserine; 1-Acyl-sn-glycero-3-phosphoglycerol; Monolysocardiolipin; Diacylglycerylhomoserine; Diacylglyceryl-N,N,N-trimethylhomoserine; 2,3-Bis-(O-geranylgeranyl)-sn-glycero-1-phospho-L-serine; 2,3-Bis-(O-phytanyl)-sn-glycerol 1-phosphate; Heptaprenylglyceryl phosphate; Heptaprenylglycerol; Diacetylheptaprenylglycerol

Name of this pathway: Glycerophospholipid metabolism - Paraburkholderia ginsengisoli
KEGG pathway pgis00564
Class: Metabolism > Lipid metabolism

Modules complete in this genome
- Phosphatidylethanolamine (PE) biosynthesis, PA => PS => PE (M00093)

Related pathways
- Glycolysis / Gluconeogenesis; Glycine, serine and threonine metabolism; Glycerolipid metabolism; Inositol phosphate metabolism; Pyruvate metabolism
